Penicillin and cephalosporin biosynthesis in Pseudomonas syringae pv. phaseolicola (strain 1448A / Race 6)
Subsystem of Path2Models BMID000000141850, a genome-scale metabolic model of Pseudomonas syringae pv. phaseolicola (strain 1448A / Race 6). It holds 2 reactions and 2 genes.
The model assigns no subsystems; reactions are grouped by the KEGG pathway of their KEGG reaction, so a group may be only a fragment of its pathway. Arrows are two-way because the pipeline did not curate directions.

- H2O + penicillin ⇌ 6-aminopenicillanic acid zwitterion + fatty acid anion in the intracellular. Penicillin amidohydrolase (EC 3.5.1.11), encoded by PSPPH_4890.
- H2O + penicillin ⇌ penicilloic acid in the intracellular. Penicillin hydrolase (EC 3.5.2.6), encoded by PSPPH_3284.

Genes: PSPPH_4890, PSPPH_3284